16bestgem Scytosiphon promiscuus MALE: trans-lycopene biosynthesis II (oxygenic phototrophs and green sulfur bacteria)
Organism: Scytosiphon promiscuus
3 reactions and 6 genes.

1. Geranylgeranyl-diphosphate:geranylgeranyl-diphosphate
   2 geranylgeranyl diphosphate -> prephytoene diphosphate + diphosphate  (cytosol)
   Genes: (S_promiscuus_M_contig6_15980_1) or (S_promiscuus_M_contig10_1162_1)

2. 15-cis-zeta-carotene isomerase
   9,15,9'-tri-cis-ζ-carotene <-> 9,9'-di-cis-ζ-carotene  (cytosol)
   Genes: (S_promiscuus_M_contig52_15305_1) or (S_promiscuus_M_contig2_5005_1)

3. rxn07343
   prolycopene -> all-trans-lycopene  (cytosol)
   Genes: (S_promiscuus_M_contig18_4111_1) or (S_promiscuus_M_contig31_10020_1)